Organism: Homo sapiens
Evidence: text mining, prediction, high-throughput screens or automatic expansion of pathway diagrams; not curated as such by hand

Text-mined or predicted regulation:
Transcription factors without a cited paper, each regulates transcription of [this gene product]: CTCF, E2F1, EGR1, ETS1 [PAZAR, DoRothEA confidence D]; SP4, TEAD2 [ReMap, DoRothEA confidence D]

Target: BORCS8
Identifier: Q96FH0
Protein name: BLOC-1-related complex subunit 8